UDP-α-D-glucuronate biosynthesis (from myo-inositol)

Organism: Cajanus Cajan
Source: PigeonpeaCyc enzyme list, placed on PMN pathways by enzyme name (computationally predicted pathway/genome database)

Steps:
1. dioxygen + myo-inositol => aldehydo-D-glucuronate + H+ + H2O (EC 1.13.99.1; MYO-INOSITOL-OXYGENASE-RXN)
   enzyme: myo-inositol oxygenase, encoded by CAJAN_23169.1, CAJAN_23170.1, CAJAN_00279.1
2. D-glucopyranuronate + ATP => α-D-glucuronate 1-phosphate + ADP + H+ (EC 2.7.1.43; GLUCURONOKINASE-RXN)
   enzyme: glucuronokinase, encoded by CAJAN_31439.1
3. H+ + α-D-glucuronate 1-phosphate + UTP <=> UDP-α-D-glucuronate + diphosphate (EC 2.7.7.44; 2.7.7.44-RXN)
   enzyme: glucuronate-1-phosphate uridylyltransferase, encoded by CAJAN_08953.1

Genes (5): CAJAN_23169.1, CAJAN_23170.1, CAJAN_00279.1, CAJAN_31439.1, CAJAN_08953.1

Identifier: PWY-4841
Synonyms: UDP-D-GlcA biosynthesis; UDP-D-glucuronic acid biosynthesis; inositol oxidation pathway
Pathway class: Cyclitol Degradation; UDP-sugar Biosynthesis
Linked pathways: UDP-α-D-glucuronate -> UDP-α-D-galacturonate biosynthesis I (from UDP-D-glucuronate) -> UDP-α-D-xylose biosynthesis
Evidence in the reference record: experimental
References: PMID 14976233, 15660207, 11554483, 5570433

Summary (from the reference record of this pathway):
General Background In plants, a large amount of the cell-wall biomass is derived from the precursor UDP-glucuronate (UDP-GlcA) through the complex interconversion of nucleotide sugars (for review see [PMID 15134748]). UDP-GlcA is converted to a number of other sugars including UDP-galacturonate, UDP-xylose and UDP-arabinose. UDP-GlcA is synthesized in plants via two independent routes. The more predominant route involves the direct oxidation of UDP-glucose by UDP-glucose dehydrogenase (see UDP-α-D-glucose + H2O + 2 NAD+ => UDP-α-D-glucuronate + 2 NADH + 3 H+). A second pathway (this pathway) however has been described in plants and relies on the oxygenation of myo-inositol. Free myo-inositol is synthesized from glucose-6-phosphate, phytate or acquired from exogenous sources. Key Notes on the Enzymes: Within the inositol oxygenase pathway, myo-inositol is converted into free GlcA by myo-inositol oxygenase (MIOX, EC 1.13.99.1). This enzyme is a key committing step in the pathway as it catalyzes the thermodynamically irreversible oxygenative cleavage of myo-inositol to GlcA. The second step of the pathway involves the conversion of GlcA into GlcA 1-phosphate. This reaction is catalyzed by a glucuronokinase in the presence of ATP and Mg2+. This catalytic activity has been reported in several plants (for example, Zea mays, Nicotiana tabacum, and Glycine max ). It was first characterized in more detail only in Phaseolus aureus and Lilium longifolium [PMID 192151, 13661996], but work on the latter enzyme eventually allowed for the identification of a full-length functional glucuronokinase in Arabidopsis thaliana [PMID 19951951]. The last step of the pathway is catalyzed by enzymes with UDP-glucuronate pyrophosphate activity. One enzyme partially purified from barley seedlings was shown to catalyze the conversion of GlcA 1-phosphate into UDP-GlcA [PMID 5570433]. The study of this enzyme suggested that the production of UDP-GlcA from myo-inositol might be the predominant route in young barley seedlings. A second enzyme isolated from pea sprouts was also shown to catalyze this reaction. Interestingly, this enzyme was able to convert a wide range of monosaccharides 1-phosphate to their activated UDP-sugar form. This enzyme was postulated to be involved in the formation of UDP-sugars at the end of salvage pathways in higher plants [PMID 15326166].
